(R)-pantothenate biosynthesis in Ruegeria halocynthiae

Class: Cofactor biosynthesis. Proteins placed by automatic annotation (unreviewed entries).

Sub-pathway: (R)-pantoate from 3-methyl-2-oxobutanoate
Step 1 of 2: 3-methyl-2-oxobutanoate hydroxymethyltransferase (EC 2.1.2.11). Genes: panB (SAMN05444358_104162, A0A1H3AHE4)
  (6R)-5,10-methylene-5,6,7,8-tetrahydrofolate + 3-methyl-2-oxobutanoate + H2O = 2-dehydropantoate + (6S)-5,6,7,8-tetrahydrofolate [RHEA:11824]
Step 2 of 2: 2-dehydropantoate 2-reductase (EC 1.1.1.169). Genes: SAMN05444358_10176 (A0A1H2RAP8), SAMN05444358_1302 (A0A1H3G8A8)
  (R)-pantoate + NADP(+) = 2-dehydropantoate + NADPH + H(+) [RHEA:16233]

Sub-pathway: (R)-pantothenate from (R)-pantoate and beta-alanine
Step 1 of 1: pantoate--beta-alanine ligase (AMP-forming) (EC 6.3.2.1). Genes: panC (SAMN05444358_104161, A0A1H3AG19)
  (R)-pantoate + beta-alanine + ATP = (R)-pantothenate + AMP + diphosphate + H(+) [RHEA:10912]
